Organism: Clupea harengus. Proteins placed by automatic annotation (unreviewed entries).

Member: leukotriene-A4 hydrolase (EC 3.3.2.6). Genes: lta4h (A0A6P3VEV7)
  leukotriene A4 + H2O = leukotriene B4 [RHEA:22324]

Pathway: leukotriene B4 biosynthesis (lipid metabolism) in Clupea harengus.
